A KEGG organism pathway
Organism: Leuconostoc citreum (Prokaryotes > Bacteria > Bacilli > Leuconostoc)
Projected from a reference pathway through KEGG orthologs, so not all of it need apply to this organism.

## Reaction sequence 1
(1) L-Glutamate => N-Acetyl-L-glutamate. Acetyl-CoA + L-Glutamate <=> CoA + N-Acetyl-L-glutamate (R00259, EC 2.3.1.1). Catalysed by glutamate N-acetyltransferase / amino-acid N-acetyltransferase: argJ (LCK_01672).
(2) N-Acetyl-L-glutamate => N-Acetyl-L-glutamate 5-phosphate. ATP + N-Acetyl-L-glutamate <=> ADP + N-Acetyl-L-glutamate 5-phosphate (R02649, EC 2.7.2.8). Catalysed by acetylglutamate kinase: argB (LCK_01673).
(3) N-Acetyl-L-glutamate 5-phosphate => N-Acetyl-L-glutamate 5-semialdehyde. N-Acetyl-L-glutamate 5-semialdehyde + Orthophosphate + NADP+ <=> N-Acetyl-L-glutamate 5-phosphate + NADPH + H+ (R03443, EC 1.2.1.38). Catalysed by N-acetyl-gamma-glutamyl-phosphate reductase: argC (LCK_01671).
(4) N-Acetyl-L-glutamate 5-semialdehyde => N-Acetylornithine. N-Acetylornithine + 2-Oxoglutarate <=> N-Acetyl-L-glutamate 5-semialdehyde + L-Glutamate (R02283, EC 2.6.1.11). Catalysed by acetylornithine/N-succinyldiaminopimelate aminotransferase: argD (LCK_01674).
(5) N-Acetylornithine <=> L-Ornithine. N-Acetylornithine + L-Glutamate <=> L-Ornithine + N-Acetyl-L-glutamate (R02282, EC 2.3.1.35). Catalysed by glutamate N-acetyltransferase / amino-acid N-acetyltransferase: argJ.

## Reaction sequence 2
(1) Carbamoyl phosphate + L-Ornithine => L-Citrulline. Carbamoyl phosphate + L-Ornithine <=> Orthophosphate + L-Citrulline (R01398, EC 2.1.3.3). Catalysed by ornithine carbamoyltransferase: argF (LCK_01167).
(2) L-Citrulline + L-Aspartate => N-(L-Arginino)succinate. ATP + L-Citrulline + L-Aspartate <=> AMP + Diphosphate + N-(L-Arginino)succinate (R01954, EC 6.3.4.5). Catalysed by argininosuccinate synthase: argG (LCK_01169).
(3) N-(L-Arginino)succinate => L-Arginine + Fumarate. N-(L-Arginino)succinate <=> Fumarate + L-Arginine (R01086, EC 4.3.2.1). Catalysed by argininosuccinate lyase: argH (LCK_01168).

## Reaction sequence 3 (genes listed for only part of it)
(1) Ammonia => L-Glutamine. ATP + L-Glutamate + Ammonia <=> ADP + Orthophosphate + L-Glutamine (R00253, EC 6.3.1.2). Catalysed by glutamine synthetase: glnA (LCK_01125).
(2) L-Glutamine => Carbamoyl phosphate. 2 ATP + L-Glutamine + HCO3- + H2O <=> 2 ADP + Orthophosphate + L-Glutamate + Carbamoyl phosphate (R00575, EC 6.3.5.5). Catalysed by carbamoyl-phosphate synthase large subunit: LCK_00999, pyrAB (LCK_01113); carbamoyl-phosphate synthase small subunit: pyrAA1 (LCK_01000), pyrAA2 (LCK_01114).
(3) Carbamoyl phosphate => L-Citrulline. Reaction R01398 (argF), as in step 1 of reaction sequence 2.
(4) L-Citrulline => N-(L-Arginino)succinate. Reaction R01954 (argG), as in step 2 of reaction sequence 2.
(5) N-(L-Arginino)succinate => L-Arginine. Reaction R01086 (argH), as in step 3 of reaction sequence 2.
(6) L-Arginine => CO2 + Ammonia. Reaction R13308. No gene is listed for this step.

## Further reactions
L-Glutamine => Ammonia. L-Glutamine + H2O <=> L-Glutamate + Ammonia (R00256, EC 3.5.1.2, 6.3.5.5). Catalysed by carbamoyl-phosphate synthase large subunit: LCK_00999, pyrAB; carbamoyl-phosphate synthase small subunit: pyrAA1, pyrAA2; phosphoribosylformylglycinamidine synthase subunit PurQ / glutaminase: purQ (LCK_00606).

Name of this pathway: Arginine biosynthesis - Leuconostoc citreum
KEGG pathway lci00220
Class: Metabolism > Amino acid metabolism

## Modules complete in this genome
Ornithine biosynthesis, glutamate => ornithine (M00028)
Arginine biosynthesis, ornithine => arginine (M00844)
